Organism: Secundilactobacillus kimchicus JCM 15530. Proteins placed by automatic annotation (unreviewed entries).

Sub-pathway: 4-methyl-5-(2-phosphoethyl)-thiazole from 5-(2-hydroxyethyl)-4-methylthiazole
Step 1 of 1: hydroxyethylthiazole kinase (EC 2.7.1.50). Genes: thiM (FC96_GL000742, A0A0R1HL47)
  5-(2-hydroxyethyl)-4-methylthiazole + ATP = 4-methyl-5-(2-phosphooxyethyl)-thiazole + ADP + H(+) [RHEA:24212]

Sub-pathway: thiamine phosphate from 4-amino-2-methyl-5-diphosphomethylpyrimidine and 4-methyl-5-(2-phosphoethyl)-thiazole
Step 1 of 1: thiamine phosphate synthase (EC 2.5.1.3). Genes: thiE (FC96_GL001655, A0A0R1HPG9)
  2-[(2R,5Z)-2-carboxy-4-methylthiazol-5(2H)-ylidene]ethyl phosphate + 4-amino-2-methyl-5-(diphosphooxymethyl)pyrimidine + 2 H(+) = thiamine phosphate + CO2 + diphosphate [RHEA:47844]
  4-methyl-5-(2-phosphooxyethyl)-thiazole + 4-amino-2-methyl-5-(diphosphooxymethyl)pyrimidine + H(+) = thiamine phosphate + diphosphate [RHEA:22328]
  2-(2-carboxy-4-methylthiazol-5-yl)ethyl phosphate + 4-amino-2-methyl-5-(diphosphooxymethyl)pyrimidine + 2 H(+) = thiamine phosphate + CO2 + diphosphate [RHEA:47848]
Step 1 of 1: thiamine phosphate synthase (EC 2.5.1.3). Genes: thiE (FC96_GL000740, A0A0R1HKC4)
  2-(2-carboxy-4-methylthiazol-5-yl)ethyl phosphate + 4-amino-2-methyl-5-(diphosphooxymethyl)pyrimidine + 2 H(+) = thiamine phosphate + CO2 + diphosphate [RHEA:47848]
  2-[(2R,5Z)-2-carboxy-4-methylthiazol-5(2H)-ylidene]ethyl phosphate + 4-amino-2-methyl-5-(diphosphooxymethyl)pyrimidine + 2 H(+) = thiamine phosphate + CO2 + diphosphate [RHEA:47844]
  4-methyl-5-(2-phosphooxyethyl)-thiazole + 4-amino-2-methyl-5-(diphosphooxymethyl)pyrimidine + H(+) = thiamine phosphate + diphosphate [RHEA:22328]

Not placed at a step:
Member: tRNA uracil 4-sulfurtransferase (EC 2.8.1.4). Genes: thiI (FC96_GL001996, A0A0R1HNN6)
  [ThiI sulfur-carrier protein]-S-sulfanyl-L-cysteine + a uridine in tRNA + 2 reduced [2Fe-2S]-[ferredoxin] + ATP + H(+) = [ThiI sulfur-carrier protein]-L-cysteine + a 4-thiouridine in tRNA + 2 oxidized [2Fe-2S]-[ferredoxin] + AMP + diphosphate [RHEA:24176]
  [ThiS sulfur-carrier protein]-C-terminal Gly-Gly-AMP + S-sulfanyl-L-cysteinyl-[cysteine desulfurase] + AH2 = [ThiS sulfur-carrier protein]-C-terminal-Gly-aminoethanethioate + L-cysteinyl-[cysteine desulfurase] + A + AMP + 2 H(+) [RHEA:43340]
Member: thiazole synthase (EC 2.8.1.10). Genes: FC96_GL001652 (A0A0R1HNX8)
  [ThiS sulfur-carrier protein]-C-terminal-Gly-aminoethanethioate + 2-iminoacetate + 1-deoxy-D-xylulose 5-phosphate = [ThiS sulfur-carrier protein]-C-terminal Gly-Gly + 2-[(2R,5Z)-2-carboxy-4-methylthiazol-5(2H)-ylidene]ethyl phosphate + 2 H2O + H(+) [RHEA:26297]
Member: aminopyrimidine aminohydrolase (EC 3.5.99.2). Genes: FC96_GL002545 (A0A0R1HVC9)
  4-amino-5-aminomethyl-2-methylpyrimidine + H2O = 4-amino-5-hydroxymethyl-2-methylpyrimidine + NH4(+) [RHEA:31799]
  thiamine + H2O = 5-(2-hydroxyethyl)-4-methylthiazole + 4-amino-5-hydroxymethyl-2-methylpyrimidine + H(+) [RHEA:17509]

Pathway: thiamine diphosphate biosynthesis (cofactor biosynthesis) in Secundilactobacillus kimchicus JCM 15530.
